One subsystem of EMBL GEMs Streptomyces purpureus KA281, a genome-scale metabolic model of Streptomyces purpureus KA281: 6 reactions and 6 genes.
The model file names no subsystems; reactions are grouped by the subsystem or pathway that their identifiers have in BiGG, VMH, KEGG or MetaCyc, so a group may be only a fragment of its pathway.

- L-Lysine + O2 => CO2 + H+ + H2O + 5-Aminopentanamide in the cytosol. Lysine oxygenase (EC 1.13.12.2), encoded by WP_019884792.1.
- H2O + 5-Aminopentanamide => 5-Aminopentanoate + Ammonia in the cytosol. APENTAMAH (EC 3.5.1.30), encoded by WP_019884793.1.
- 2-Oxoglutarate + 5-Aminopentanoate <=> L-Glutamate + 5-Oxopentanoate in the cytosol. 5-aminopentanoate:2-oxoglutarate aminotransferase (EC 2.6.1.48), encoded by WP_019888231.1.
- H2O + Nicotinamide adenine dinucleotide + 5-Oxopentanoate => 2 H+ + Nicotinamide adenine dinucleotide - reduced + Glutarate in the cytosol. Glutarate-semialdehyde:NAD+ oxidoreductase (EC 1.2.1.20), encoded by WP_005315736.1 or WP_019889841.1.
- ATP + Coenzyme A + Glutarate => ADP + Phosphate + Glutaryl-CoA in the cytosol. Glutaryl-CoA synthetase (EC 6.2.1.6), no gene assigned.
- Flavin adenine dinucleotide oxidized + H+ + Glutaryl-CoA => Crotonoyl-CoA + CO2 + Flavin adenine dinucleotide reduced in the cytosol. Glutaryl-CoA dehydrogenase (citosol) (EC 1.3.99.7), encoded by WP_019885135.1.

Subsystem: Lysine metabolism